One subsystem of EMBL GEMs Thermincola ferriacetica Z 0001, a genome-scale metabolic model of Thermincola ferriacetica Z 0001: 3 reactions and 3 genes.
The model file names no subsystems; reactions are grouped by the subsystem or pathway that their identifiers have in BiGG, VMH, KEGG or MetaCyc, so a group may be only a fragment of its pathway.

1. D Fructose 1 phosphate D glyceraldehyde 3 phosphate lyase, EC 4.1.2.13
   D-Fructose 1-phosphate <=> Dihydroxyacetone phosphate + D-Glyceraldehyde  (cytosol)
   Genes: WP_013121739.1

2. Mannose 1 phosphate guanylyltransferase, EC 2.7.7.13
   GTP + H+ + D-Mannose 1-phosphate => GDP-D-mannose + Diphosphate  (cytosol)
   Genes: WP_052216871.1 or WP_052217262.1

3. D sorbitol dehydrogenase  D fructose producing, EC 1.1.1.15
   NAD+ + D-Sorbitol => D-Fructose + H+ + NADH  (cytosol)

Genes: WP_013121739.1, WP_052216871.1, WP_052217262.1

Subsystem: Fructose and mannose metabolism